# Cellular respiration > pyruvate oxidation > mitochondrial pyruvate dehydrogenase complex > component E1 heterodimer > subunit alpha

Organism: Digitaria exilis
Source: MapMan bin assignment (PLAZA 5.0)

Genes assigned to this bin (4):
- Dexi1A01G0026920
- Dexi1B01G0025770
- Dexi4A01G0010010
- Dexi4B01G0010350

Identifier: 2.2.1.1.1
Parent bin: Cellular respiration > pyruvate oxidation > mitochondrial pyruvate dehydrogenase complex > component E1 heterodimer
